Organism: Oligella urethralis FDAARGOS 329, genome GCF_002984485.1 (Betaproteobacteria); 8 of 18 orthologous groups of one pathway present.

- Pgi, Glucose-6-phosphate isomerase (COG0166; EC 5.3.1.9): CEQ07_RS00430 (WP_105884910.1, 524 aa)
  alpha-D-glucose 6-phosphate = beta-D-fructose 6-phosphate
- RbsK, 6-phosphofructokinase, ribokinase family (COG0524; EC 2.7.1.11): CEQ07_RS01060 (WP_048767827.1, 316 aa)
  beta-D-fructose 6-phosphate + ATP = beta-D-fructose 1,6-bisphosphate + ADP + H(+)
- Fba, Fructose bisphosphate aldolase, class II (COG0191; EC 4.1.2.13): CEQ07_RS09040 (WP_018026440.1, 354 aa)
  beta-D-fructose 1,6-bisphosphate = D-glyceraldehyde 3-phosphate + dihydroxyacetone phosphate
- TpiA, Triosephosphate isomerase (COG0149; EC 5.3.1.1): CEQ07_RS03710 (WP_263970448.1, 237 aa)
  D-glyceraldehyde 3-phosphate = dihydroxyacetone phosphate
- GapA, Glyceraldehyde-3-phosphate dehydrogenase (COG0057; EC 1.2.1.12): CEQ07_RS02670 (WP_036557511.1, 336 aa)
  D-glyceraldehyde 3-phosphate + phosphate + NAD(+) = (2R)-3-phospho-glyceroyl phosphate + NADH + H(+)
- Pgk, 3-phosphoglycerate kinase (COG0126; EC 2.7.2.3): CEQ07_RS02675 (WP_102705532.1, 399 aa)
  (2R)-3-phosphoglycerate + ATP = (2R)-3-phospho-glyceroyl phosphate + ADP
- GpmA, Phosphoglycerate mutase, BPG-dependent (COG0588; EC 5.4.2.11): CEQ07_RS01570 (WP_105884986.1, 248 aa)
  (2R)-2-phosphoglycerate = (2R)-3-phosphoglycerate
- Eno, Enolase (COG0148; EC 4.2.1.11): CEQ07_RS06540 (WP_036557257.1, 429 aa)
  (2R)-2-phosphoglycerate = phosphoenolpyruvate + H2O
Not found in this genome: Glk (COG0837), Hxk (COG5026), OxdD (COG2140), PfkA (COG0205), Pfk2 (COG4809), Fba1 (COG3588), FbaB (COG1830), GpmI (COG0696), ApgM (COG3635), PykF (COG0469)

Pathway or system: Glycolysis.
